Organism: Carica papaya
Source: MapMan bin assignment (PLAZA 5.0)

Genes assigned to this bin (2):
- Cpa.g.sc165.43
- Cpa.g.sc80.3

MapMan bin: DNA damage response > homologous recombination repair (HR) > BRCA1-BARD1 DNA-damage response heterodimer > component BRCA1/BARD1
Identifier: 14.3.1.1
Parent bin: DNA damage response > homologous recombination repair (HR) > BRCA1-BARD1 DNA-damage response heterodimer
